A KEGG organism pathway
Organism: Nitratireductor thuwali (Prokaryotes > Bacteria > Alphaproteobacteria > Nitratireductor)
The steps and any description are KEGG's general ones. This genome's genes are matched to them by orthology.

## Reactions
* (25R)-3-Oxocholest-4-en-26-oyl-CoA <=> (25S)-3-Oxocholest-4-en-26-oyl-CoA (R13462, EC 5.1.99.4). Catalysed by alpha-methylacyl-CoA racemase: yfdE_1 (NTH_00871), uctC_4 (NTH_04426), uctC_7 (NTH_04623).

Name of this pathway: Steroid degradation - Nitratireductor thuwali
KEGG pathway ntu00984
Class: Metabolism > Xenobiotics biodegradation and metabolism
